# Vesicle trafficking > exocytic trafficking > exocytosis regulation > regulatory protein (SCAMP)

Organism: Ceratophyllum demersum
Source: MapMan bin assignment (PLAZA 5.0)

Genes assigned to this bin (4):
CDE02G4216 CDE04G2746 CDE05G0829 CDE05G2540

Identifier: 22.5.2.2
Parent bin: Vesicle trafficking > exocytic trafficking > exocytosis regulation
